Coenzyme A biosynthesis in Apilactobacillus bombintestini

Class: Cofactor biosynthesis. Proteins placed by automatic annotation (unreviewed entries).

Sub-pathway: CoA from (R)-pantothenate
Step 1 of 5: pantothenate kinase (EC 2.7.1.33). Genes: coaA (D7I45_01770, A0A387AQW4)
  (R)-pantothenate + ATP = (R)-4'-phosphopantothenate + ADP + H(+) [RHEA:16373]
Step 3 of 5: phosphopantothenoylcysteine decarboxylase (EC 4.1.1.36); phosphopantothenate--cysteine ligase (CTP) (EC 6.3.2.5). Genes: coaBC (D7I45_03520, A0A387ASK3)
  N-[(R)-4-phosphopantothenoyl]-L-cysteine + H(+) = (R)-4'-phosphopantetheine + CO2 [RHEA:16793]
  (R)-4'-phosphopantothenate + L-cysteine + CTP = N-[(R)-4-phosphopantothenoyl]-L-cysteine + CMP + diphosphate + H(+) [RHEA:19397]
Step 4 of 5: pantetheine-phosphate adenylyltransferase (EC 2.7.7.3). Genes: coaD (D7I45_02745, A0A387ASX9)
  (R)-4'-phosphopantetheine + ATP + H(+) = 3'-dephospho-CoA + diphosphate [RHEA:19801]
Step 5 of 5: dephospho-CoA kinase (EC 2.7.1.24). Genes: coaE (D7I45_03965, A0A387APP0)
  3'-dephospho-CoA + ATP = ADP + CoA + H(+) [RHEA:18245]
